Organism: Agrobacterium tumefaciens str. B6. Proteins placed by automatic annotation (unreviewed entries).

Sub-pathway: heme O from protoheme
Step 1 of 1: heme o synthase (EC 2.5.1.141). Genes: coxE (AGR4A_Cc50103, A0A822V2W2)
  heme b + (2E,6E)-farnesyl diphosphate + H2O = Fe(II)-heme o + diphosphate [RHEA:28070]

Pathway: heme O biosynthesis (porphyrin-containing compound metabolism) in Agrobacterium tumefaciens str. B6.
